# Carbohydrate metabolism > plastidial glycolysis

Organism: Arabidopsis thaliana
Source: MapMan bin assignment (PLAZA 5.0)

Carbohydrate metabolism > plastidial glycolysis > ATP-dependent phosphofructokinase (1):
PFK5

Carbohydrate metabolism > plastidial glycolysis > fructose-1,6-bisphosphate aldolase (3):
FBA1 FBA2 PDE345

Carbohydrate metabolism > plastidial glycolysis > triosephosphate isomerase (1):
TIM

Carbohydrate metabolism > plastidial glycolysis > glyceraldehyde 3-phosphate dehydrogenase (2):
GAPCP-1, GAPCP-2

Carbohydrate metabolism > plastidial glycolysis > phosphoglycerate kinase (2):
- PGK1 (phosphoglycerate kinase 1)
- AT1G56190 (Phosphoglycerate kinase family protein)

Carbohydrate metabolism > plastidial glycolysis > phosphoglycerate mutase (2):
- AT1G22170 (Phosphoglycerate mutase family protein)
- PGM

Carbohydrate metabolism > plastidial glycolysis > enolase (1):
ENO1

Carbohydrate metabolism > plastidial glycolysis > pyruvate kinase (3):
- PKP-BETA1 (plastidic pyruvate kinase beta subunit 1)
- PKp3 (plastidial pyruvate kinase 3)
- PKP-ALPHA (Pyruvate kinase family protein)

Identifier: 3.12
Parent bin: Carbohydrate metabolism
Child terms with annotated genes: Carbohydrate metabolism > plastidial glycolysis > ATP-dependent phosphofructokinase (1); Carbohydrate metabolism > plastidial glycolysis > fructose-1,6-bisphosphate aldolase (3); Carbohydrate metabolism > plastidial glycolysis > triosephosphate isomerase (1); Carbohydrate metabolism > plastidial glycolysis > glyceraldehyde 3-phosphate dehydrogenase (2); Carbohydrate metabolism > plastidial glycolysis > phosphoglycerate kinase (2); Carbohydrate metabolism > plastidial glycolysis > phosphoglycerate mutase (2); Carbohydrate metabolism > plastidial glycolysis > enolase (1); Carbohydrate metabolism > plastidial glycolysis > pyruvate kinase (3)
